Glyoxylate cycle in Microbacterium caowuchunii

Class: Carbohydrate metabolism. Proteins placed by automatic annotation (unreviewed entries).

Sub-pathway: (S)-malate from isocitrate
Step 2 of 2: malate synthase (EC 2.3.3.9). Genes: aceB (F6B40_07785, A0A5N0TF14)
  glyoxylate + acetyl-CoA + H2O = (S)-malate + CoA + H(+) [RHEA:18181]
